Organism: Halomonas nitroreducens. Proteins placed by automatic annotation (unreviewed entries).

Sub-pathway: protein N(6)-(lipoyl)lysine from octanoyl-[acyl-carrier-protein]
Step 1 of 2: lipoyl(octanoyl) transferase (EC 2.3.1.181). Genes: lipB (EKG36_06870, A0A3S0HR29)
  octanoyl-[ACP] + L-lysyl-[protein] = N(6)-octanoyl-L-lysyl-[protein] + holo-[ACP] + H(+) [RHEA:17665]
Step 2 of 2: lipoyl synthase (EC 2.8.1.8). Genes: lipA (EKG36_06875, A0A431V4L6)
  [[Fe-S] cluster scaffold protein carrying a second [4Fe-4S](2+) cluster] + N(6)-octanoyl-L-lysyl-[protein] + 2 oxidized [2Fe-2S]-[ferredoxin] + 2 S-adenosyl-L-methionine + 4 H(+) = [[Fe-S] cluster scaffold protein] + N(6)-[(R)-dihydrolipoyl]-L-lysyl-[protein] + 4 Fe(3+) + 2 hydrogen sulfide + 2 5'-deoxyadenosine + 2 L-methionine + 2 reduced [2Fe-2S]-[ferredoxin] [RHEA:16585]

Pathway: protein lipoylation via endogenous pathway (protein modification) in Halomonas nitroreducens.
